2-deoxy-D-ribose 1-phosphate degradation in Furfurilactobacillus rossiae DSM 15814

Class: Carbohydrate degradation. Proteins placed by automatic annotation (unreviewed entries).

Sub-pathway: D-glyceraldehyde 3-phosphate and acetaldehyde from 2-deoxy-alpha-D-ribose 1-phosphate
Step 2 of 2: deoxyribose-phosphate aldolase (EC 4.1.2.4). Genes: deoC (FD35_GL002238, A0A0R1RM70)
  2-deoxy-D-ribose 5-phosphate = D-glyceraldehyde 3-phosphate + acetaldehyde [RHEA:12821]
